DTTP biosynthesis in Stappia taiwanensis

Class: Pyrimidine metabolism. Proteins placed by automatic annotation (unreviewed entries).

Member: thymidylate synthase (EC 2.1.1.45). Genes: thyA (H1W37_05345, A0A838XVH7)
  dUMP + (6R)-5,10-methylene-5,6,7,8-tetrahydrofolate = 7,8-dihydrofolate + dTMP [RHEA:12104]
